# Inositol phosphate metabolism - Deinococcus actinosclerus
KEGG pathway dab00562
Organism: Deinococcus actinosclerus (Prokaryotes > Bacteria > Deinococcota > Deinococcus)
Derived from the reference map by orthology, which does not show that the pathway is active here.
Class: Metabolism > Carbohydrate metabolism

[Reactions]
* 1D-myo-Inositol 3-phosphate => myo-Inositol. 1D-myo-Inositol 3-phosphate + H2O <=> myo-Inositol + Orthophosphate (R01187, EC 3.1.3.25). Catalysed by myo-inositol-1(or 4)-monophosphatase: AUC44_11010.
* Inositol 1-phosphate => myo-Inositol. Inositol 1-phosphate + H2O <=> myo-Inositol + Orthophosphate (R01185, EC 3.1.3.25). Catalysed by myo-inositol-1(or 4)-monophosphatase: AUC44_11010.
* Glycerone phosphate => D-Glyceraldehyde 3-phosphate. D-Glyceraldehyde 3-phosphate <=> Glycerone phosphate (R01015, EC 5.3.1.1). Catalysed by triosephosphate isomerase (TIM): AUC44_07785.
* myo-Inositol 4-phosphate => myo-Inositol. myo-Inositol 4-phosphate + H2O <=> myo-Inositol + Orthophosphate (R01186, EC 3.1.3.25). Catalysed by myo-inositol-1(or 4)-monophosphatase: AUC44_11010.
